A KEGG organism pathway
Organism: Bombella sp. ESL0368 (Prokaryotes > Bacteria > Alphaproteobacteria > Bombella)
Genes are placed on KEGG's reference pathway by orthology. The organism may not use every step.

Genes:
* mfd (GN304_03910): transcription-repair coupling factor [K03723; EC 5.6.2.4]
* uvrA (GN304_08295): excinuclease ABC subunit UvrA [K03701]
* GN304_07355: ATP-binding cassette domain-containing protein [K03701]
* uvrB (GN304_03410): excinuclease ABC subunit UvrB [K03702]
* uvrC (GN304_03985): excinuclease ABC subunit UvrC [K03703]
* GN304_04470: AAA family ATPase [K03657; EC 5.6.2.4]
* polA (GN304_02815): DNA polymerase I [K02335; EC 2.7.7.7]
* ligA (GN304_05750): NAD-dependent DNA ligase LigA [K01972; EC 6.5.1.2]

The pathway described above: Nucleotide excision repair - Bombella sp. ESL0368
KEGG pathway bob03420
Class: Genetic Information Processing > Replication and repair
